Solute transport > primary active transport > P-type ATPase superfamily > P4 family
Chenopodium quinoa, MapMan bin assignment (MapMan store resource 546)

Identifier: 24.1.2.4
Parent bin: Solute transport > primary active transport > P-type ATPase superfamily
Child terms with annotated genes: Solute transport > primary active transport > P-type ATPase superfamily > P4 family > phospholipid flippase complex (22)

Solute transport > primary active transport > P-type ATPase superfamily > P4 family > phospholipid flippase complex (22):
- aur62029779-ra
- aur62001515-ra
- aur62014302-ra
- aur62035487-ra
- aur62002959-ra
- aur62032107-ra
- aur62034096-ra
- aur62007764-ra
- aur62041052-ra
- aur62019718-ra
- aur62019717-ra
- aur62026302-ra
- aur62004759-ra
- aur62032168-ra
- aur62037651-ra
- aur62037494-ra
- aur62036927-ra
- aur62026497-ra
- aur62006428-ra
- aur62009854-ra
- aur62032108-ra
- aur62042419-ra
